# IGF1
Organism: Homo sapiens
Evidence: text mining, prediction, high-throughput screens or automatic expansion of pathway diagrams; not curated as such by hand
Identifier: P05019
Protein name: Insulin-like growth factor 1

Text-mined or predicted regulation:
CEBPB (CCAAT/enhancer-binding protein beta) induces transcription of IGF1 [ExTRI, GEREDB, TFactS, DoRothEA confidence D; PMID 10614631, 11825899, 15059951, 15060147, 15299028, 17615245, 19056928, 7708053]
SP1 (Transcription factor Sp1) induces transcription of IGF1 [ExTRI; PMID 11026572, 12217897, 14593001, 7896792, 8184747, 8910531, 8940191]
HIF1A (Hypoxia-inducible factor 1-alpha) induces transcription of IGF1 [ExTRI; PMID 15695372, 15930297, 15968405, 16682453]
MYB (Transcriptional activator Myb) induces transcription of IGF1 [ExTRI, GEREDB, RegNetwork, TRED, DoRothEA confidence D; PMID 19427836, 1990279, 21406062]
PPARG (Peroxisome proliferator-activated receptor gamma) represses transcription of IGF1 [GEREDB; PMID 18394717, 20064783, 20685873]
ESR2 (Estrogen receptor beta) induces transcription of IGF1 [ExTRI; PMID 11457856, 24914937]
NR4A1 (Nuclear receptor subfamily 4immunitygroup A member 1) induces transcription of IGF1 [ExTRI; PMID 15950922, 7664680]
PRDM2 (PR domain zinc finger protein 2) represses transcription of IGF1 [ExTRI, GEREDB; PMID 16953217, 19602237]
AHR (Aryl hydrocarbon receptor) induces transcription of IGF1 [ExTRI; PMID 24914937]
ARID4B (AT-rich interactive domain-containing protein 4B) represses transcription of IGF1 [GEREDB; PMID 19906067]
ARNT (Aryl hydrocarbon receptor nuclear translocator) induces transcription of IGF1 [ExTRI; PMID 24914937]
BCL6 (B-cell lymphoma 6 protein) induces transcription of IGF1 [ExTRI; PMID 19406940]
DNMT1 (DNA (cytosine-5)-methyltransferase 1) induces transcription of IGF1 [ExTRI; PMID 23335796]
EBF3 (Transcription factor COE3) induces transcription of IGF1 [ExTRI; PMID 22355284]
EGR2 (E3 SUMO-protein ligase EGR2) induces transcription of IGF1 [ExTRI; PMID 16373334]
ETS2 (Protein C-ets-2) induces transcription of IGF1 [ExTRI; PMID 22355284]
EZH2 (Histone-lysine N-methyltransferase EZH2) induces transcription of IGF1 [ExTRI; PMID 22426358]
FLI1 (Friend leukemia integration 1 transcription factor) induces transcription of IGF1 [ExTRI; PMID 18648544]
FOS (Protein c-Fos) induces transcription of IGF1 [ExTRI, PAZAR, DoRothEA confidence D; PMID 7895910]
FOXA3 (Hepatocyte nuclear factor 3-gamma) induces transcription of IGF1 [ExTRI; PMID 19819986]
GATA4 (Transcription factor GATA-4) induces transcription of IGF1 [ExTRI; PMID 15059951]
HMGA1 (High mobility group protein HMG-I/HMG-Y) induces transcription of IGF1 [ExTRI; PMID 18212049]
HMGA2 (High mobility group protein HMGI-C) induces transcription of IGF1 [ExTRI; PMID 18212049]
HNF1B (Hepatocyte nuclear factor 1-beta) induces transcription of IGF1 [ExTRI; PMID 17210751]
HNF4A (Hepatocyte nuclear factor 4-alpha) induces transcription of IGF1 [ExTRI, PAZAR, DoRothEA confidence D; PMID 18555664]
HTATIP2 (Protein HTATIP2) induces transcription of IGF1 [ExTRI; PMID 17533366]
KLF6 (Krueppel-like factor 6) induces transcription of IGF1 [ExTRI; PMID 12358767]
MITF (Microphthalmia-associated transcription factor) induces transcription of IGF1 [ExTRI; PMID 23349796]
MYOG (Myogenin) induces transcription of IGF1 [ExTRI; PMID 22426358]
NFYA (Nuclear transcription factor Y subunit alpha) induces transcription of IGF1 [ExTRI; PMID 21460853]
NKX6-2 (Homeobox protein Nkx-6.2) induces transcription of IGF1 [GEREDB; PMID 14754886]
NR2F2 (COUP transcription factor 2) induces transcription of IGF1 [ExTRI, GEREDB; PMID 19041640]
SFPQ (Splicing factor, proline- and glutamine-rich) induces transcription of IGF1 [ExTRI; PMID 12217897]
SP3 (Transcription factor Sp3) induces transcription of IGF1 [ExTRI; PMID 8910531]
SPI1 (Transcription factor PU.1) induces transcription of IGF1 [ExTRI; PMID 19406940]
SREBF1 (Sterol regulatory element-binding protein 1) induces transcription of IGF1 [ExTRI; PMID 8636148]
SSRP1 (FACT complex subunit SSRP1) induces transcription of IGF1 [ExTRI; PMID 12612059]
STAT6 (Signal transducer and activator of transcription 6) induces transcription of IGF1 [GEREDB; PMID 14500651]
USF2 (Upstream stimulatory factor 2) induces transcription of IGF1 [ExTRI; PMID 17446190]
XBP1 (X-box-binding protein 1) induces transcription of IGF1 [GEREDB; PMID 17560942]
ZNF362 (Zinc finger protein 362) induces transcription of IGF1 [ExTRI; PMID 7828549]
Transcription factors without a cited paper, each regulates transcription of IGF1: ATF1 [HOCOMOCO, ReMap, DoRothEA confidence C]; ATF7 [JASPAR, ReMap, DoRothEA confidence C]; CEBPG, IKZF1, MAFG, MEIS2, ONECUT1, SOX6, ZNF24, ZNF589 [ReMap, DoRothEA confidence D]; CTCF, E2F1, EGR1, FOXA1, GATA2, GATA3, PRDM14, TAL1, TFAP2C [PAZAR, DoRothEA confidence D]; ETS1 [HOCOMOCO, PAZAR, DoRothEA confidence C]